Organism: Bursaphelenchus xylophilus. Proteins placed by automatic annotation (unreviewed entries).

Member: alpha-1,3-mannosyl-glycoprotein 2-beta-N-acetylglucosaminyltransferase (EC 2.4.1.101). Genes: BXYJ_LOCUS13499 (A0A1I7RWK5), BXYJ_LOCUS13498 (A0A7I8X376), BXYJ_LOCUS14298 (A0A811M0J6)
  N(4)-(alpha-D-Man-(1->3)-[alpha-D-Man-(1->3)-[alpha-D-Man-(1->6)]-alpha-D-Man-(1->6)]-beta-D-Man-(1->4)-beta-D-GlcNAc-(1->4)-beta-D-GlcNAc)-L-asparaginyl-[protein] (N-glucan mannose isomer 5A1,2) + UDP-N-acetyl-alpha-D-glucosamine = N(4)-{beta-D-GlcNAc-(1->2)-alpha-D-Man-(1->3)-[alpha-D-Man-(1->3)-[alpha-D-Man-(1->6)]-alpha-D-Man-(1->6)]-beta-D-Man-(1->4)-beta-D-GlcNAc-(1->4)-beta-D-GlcNAc}-L-asparaginyl-[protein] + UDP + H(+) [RHEA:11456]
Member: alpha-1,6-mannosyl-glycoprotein 2-beta-N-acetylglucosaminyltransferase (EC 2.4.1.143). Genes: BXYJ_LOCUS7188 (A0A1I7SQ12)
  an N(4)-{beta-D-GlcNAc-(1->2)-alpha-D-Man-(1->3)-[alpha-D-Man-(1->6)]-beta-D-Man-(1->4)-beta-D-GlcNAc-(1->4)-beta-D-GlcNAc}-L-asparaginyl-[protein] + UDP-N-acetyl-alpha-D-glucosamine = N(4)-{beta-D-GlcNAc-(1->2)-alpha-D-Man-(1->3)-[beta-D-GlcNAc-(1->2)-alpha-D-Man-(1->6)]-beta-D-Man-(1->4)-beta-D-GlcNAc-(1->4)-beta-D-GlcNAc}-L-asparaginyl-[protein] + UDP + H(+) [RHEA:12941]
Member: UDP-N-acetylglucosamine--dolichyl-phosphate N-acetylglucosaminephosphotransferase (EC 2.7.8.15). Genes: BXYJ_LOCUS12041 (A0A811LV98)
  a di-trans,poly-cis-dolichyl phosphate + UDP-N-acetyl-alpha-D-glucosamine = an N-acetyl-alpha-D-glucosaminyl-diphospho-di-trans,poly-cis-dolichol + UMP [RHEA:13289]
Member: alpha-1,6-mannosyl-glycoprotein 6-beta-N-acetylglucosaminyltransferase (EC 2.4.1.155). Genes: BXYJ_LOCUS2023 (A0A1I7RVE0)
  N(4)-{beta-D-GlcNAc-(1->2)-[beta-D-GlcNAc-(1->4)]-alpha-D-Man-(1->3)-[beta-D-GlcNAc-(1->2)-alpha-D-Man-(1->6)]-beta-D-Man-(1->4)-beta-D-GlcNAc-(1->4)-beta-D-GlcNAc}-L-asparaginyl-[protein] + UDP-N-acetyl-alpha-D-glucosamine = N(4)-{beta-D-GlcNAc-(1->2)-[beta-D-GlcNAc-(1->4)]-alpha-D-Man-(1->3)-[beta-D-GlcNAc-(1->2)-[beta-D-GlcNAc-(1->6)]-alpha-D-Man-(1->6)]-beta-D-Man-(1->4)-beta-D-GlcNAc-(1->4)-beta-D-GlcNAc}-L-asparaginyl-[protein] + UDP + H(+) [RHEA:16921]
Member: dolichyl-phosphate beta-D-mannosyltransferase (EC 2.4.1.83). Genes: BXYJ_LOCUS9277 (A0A7I8WTX1)
  a di-trans,poly-cis-dolichyl phosphate + GDP-alpha-D-mannose = a di-trans,poly-cis-dolichyl beta-D-mannosyl phosphate + GDP [RHEA:21184]
Member: dolichyl-diphosphooligosaccharide--protein glycotransferase (EC 2.4.99.18). Genes: BXYJ_LOCUS15119 (A0A1I7RKQ4), BXYJ_LOCUS6322 (A0A1I7RYY3)
  a di-trans,poly-cis-dolichyl diphosphooligosaccharide + L-asparaginyl-[protein] = N(4)-(oligosaccharide-(1->4)-N-acetyl-beta-D-glucosaminyl-(1->4)-N-acetyl-beta-D-glucosaminyl)-L-asparaginyl-[protein] + a di-trans,poly-cis-dolichyl diphosphate + H(+) [RHEA:22980]
Member: galactosylgalactosylxylosylprotein 3-beta-glucuronosyltransferase (EC 2.4.1.135). Genes: BXYJ_LOCUS10097 (A0A1I7RM28), BXYJ_LOCUS12186 (A0A1I7RNH2), BXYJ_LOCUS5580 (A0A1I7RQB9), BXYJ_LOCUS2904 (A0A1I7RYX6), BXYJ_LOCUS12479 (A0A1I7S5I7), BXYJ_LOCUS10302 (A0A1I7SUK4), BXYJ_LOCUS5149 (A0A1I7SVI0), BXYJ_LOCUS4402 (A0A1I7SW75), BXYJ_LOCUS3808 (A0A7I8WQ91), BXYJ_LOCUS10480 (A0A7I8X8E0), BXYJ_LOCUS5148 (A0A811KPT3), BXYJ_LOCUS12200 (A0A811LZI8)
  3-O-(beta-D-galactosyl-(1->3)-beta-D-galactosyl-(1->4)-beta-D-xylosyl)-L-seryl-[protein] + UDP-alpha-D-glucuronate = 3-O-(beta-D-GlcA-(1->3)-beta-D-Gal-(1->3)-beta-D-Gal-(1->4)-beta-D-Xyl)-L-seryl-[protein] + UDP + H(+) [RHEA:24168]
Member: GDP-Man:Man1GlcNAc2-PP-dolichol alpha-1,3-mannosyltransferase (EC 2.4.1.132); GDP-Man:Man2GlcNAc2-PP-dolichol alpha-1,6-mannosyltransferase (EC 2.4.1.257). Genes: BXYJ_LOCUS14652 (A0A1I7SMV8)
  a beta-D-Man-(1->4)-beta-D-GlcNAc-(1->4)-alpha-D-GlcNAc-diphospho-di-trans,poly-cis-dolichol + GDP-alpha-D-mannose = an alpha-D-Man-(1->3)-beta-D-Man-(1->4)-beta-D-GlcNAc-(1->4)-alpha-D-GlcNAc-diphospho-di-trans,poly-cis-dolichol + GDP + H(+) [RHEA:29515]
  an alpha-D-Man-(1->3)-beta-D-Man-(1->4)-beta-D-GlcNAc-(1->4)-alpha-D-GlcNAc-diphospho-di-trans,poly-cis-dolichol + GDP-alpha-D-mannose = an alpha-D-Man-(1->3)-[alpha-D-Man-(1->6)]-beta-D-Man-(1->4)-beta-D-GlcNAc-(1->4)-alpha-D-GlcNAc-diphospho-di-trans,poly-cis-dolichol + GDP + H(+) [RHEA:29519]
Member: GDP-Man:Man2GlcNAc2-PP-dolichol alpha-1,6-mannosyltransferase (EC 2.4.1.257); GDP-Man:Man1GlcNAc2-PP-dolichol alpha-1,3-mannosyltransferase (EC 2.4.1.132). Genes: BXYJ_LOCUS14534 (A0A1I7SMI9)
  an alpha-D-Man-(1->3)-beta-D-Man-(1->4)-beta-D-GlcNAc-(1->4)-alpha-D-GlcNAc-diphospho-di-trans,poly-cis-dolichol + GDP-alpha-D-mannose = an alpha-D-Man-(1->3)-[alpha-D-Man-(1->6)]-beta-D-Man-(1->4)-beta-D-GlcNAc-(1->4)-alpha-D-GlcNAc-diphospho-di-trans,poly-cis-dolichol + GDP + H(+) [RHEA:29519]
  a beta-D-Man-(1->4)-beta-D-GlcNAc-(1->4)-alpha-D-GlcNAc-diphospho-di-trans,poly-cis-dolichol + GDP-alpha-D-mannose = an alpha-D-Man-(1->3)-beta-D-Man-(1->4)-beta-D-GlcNAc-(1->4)-alpha-D-GlcNAc-diphospho-di-trans,poly-cis-dolichol + GDP + H(+) [RHEA:29515]
Member: dolichyl-P-Man:Man7GlcNAc2-PP-dolichol alpha-1,6-mannosyltransferase (EC 2.4.1.260). Genes: BXYJ_LOCUS11648 (A0A7I8X646)
  an alpha-D-Man-(1->2)-alpha-D-Man-(1->2)-alpha-D-Man-(1->3)-[alpha-D-Man-(1->2)-alpha-D-Man-(1->3)-alpha-D-Man-(1->6)]-beta-D-Man-(1->4)-beta-D-GlcNAc-(1->4)-alpha-D-GlcNAc-diphospho-di-trans,poly-cis-dolichol + a di-trans,poly-cis-dolichyl beta-D-mannosyl phosphate = an alpha-D-Man-(1->2)-alpha-D-Man-(1->2)-alpha-D-Man-(1->3)-[alpha-D-Man-(1->2)-alpha-D-Man-(1->3)-[alpha-D-Man-(1->6)]-alpha-D-Man-(1->6)]-beta-D-Man-(1->4)-beta-D-GlcNAc-(1->4)-alpha-D-GlcNAc-diphospho-di-trans,poly-cis-dolichol + a di-trans,poly-cis-dolichyl phosphate + H(+) [RHEA:29535]
Member: polypeptide N-acetylgalactosaminyltransferase (EC 2.4.1.41). Genes: BXYJ_LOCUS6896 (A0A7I8WIL7)
  L-threonyl-[protein] + UDP-N-acetyl-alpha-D-galactosamine = a 3-O-[N-acetyl-alpha-D-galactosaminyl]-L-threonyl-[protein] + UDP + H(+) [RHEA:52424]
  L-seryl-[protein] + UDP-N-acetyl-alpha-D-galactosamine = a 3-O-[N-acetyl-alpha-D-galactosaminyl]-L-seryl-[protein] + UDP + H(+) [RHEA:23956]
Member: ditrans,polycis-polyprenyl diphosphate synthase [(2E,6E)-farnesyl diphosphate specific] (EC 2.5.1.87). Genes: BXYJ_LOCUS4844 (A0A1I7S977)
  n isopentenyl diphosphate + (2E,6E)-farnesyl diphosphate = a di-trans,poly-cis-polyprenyl diphosphate + n diphosphate [RHEA:53008]
Member. Genes: BXYJ_LOCUS14611 (A0A1I7SMR6)
  N(4)-(alpha-D-Man-(1->2)-alpha-D-Man-(1->2)-alpha-D-Man-(1->3)-[alpha-D-Man-(1->2)-alpha-D-Man-(1->3)-[alpha-D-Man-(1->2)-alpha-D-Man-(1->6)]-alpha-D-Man-(1->6)]-beta-D-Man-(1->4)-beta-D-GlcNAc-(1->4)-beta-D-GlcNAc)-L-asparaginyl-[protein] (N-glucan mannose isomer 9A1,2,3B1,2,3) + UDP-alpha-D-glucose = N(4)-(alpha-D-Glc-(1->3)-alpha-D-Man-(1->2)-alpha-D-Man-(1->2)-alpha-D-Man-(1->3)-[alpha-D-Man-(1->2)-alpha-D-Man-(1->3)-[alpha-D-Man-(1->2)-alpha-D-Man-(1->6)]-alpha-D-Man-(1->6)]-beta-D-Man-(1->4)-beta-D-GlcNAc-(1->4)-beta-D-GlcNAc)-L-asparaginyl-[protein] + UDP + H(+) [RHEA:61304]
Member: peptide-O-fucosyltransferase (EC 2.4.1.221). Genes: BXYJ_LOCUS15085 (A0A1I7RKT6)
  L-seryl-[protein] + GDP-beta-L-fucose = 3-O-(alpha-L-fucosyl)-L-seryl-[protein] + GDP + H(+) [RHEA:63644]
  L-threonyl-[protein] + GDP-beta-L-fucose = 3-O-(alpha-L-fucosyl)-L-threonyl-[protein] + GDP + H(+) [RHEA:70491]
Other members. Genes: BXYJ_LOCUS9096 (A0A1I7RH72), BXYJ_LOCUS12787 (A0A1I7RMS8), BXYJ_LOCUS12178 (A0A1I7RNG4), BXYJ_LOCUS12198 (A0A1I7RNI5), BXYJ_LOCUS3702 (A0A1I7RPA3), BXYJ_LOCUS3967 (A0A1I7RQ19), BXYJ_LOCUS4020 (A0A1I7RQ72), BXYJ_LOCUS5584 (A0A1I7RQC2), BXYJ_LOCUS5585 (A0A1I7RQC3), BXYJ_LOCUS5599 (A0A1I7RQD4), BXYJ_LOCUS5601 (A0A1I7RQD6), BXYJ_LOCUS5602 (A0A1I7RQD7), BXYJ_LOCUS5731 (A0A1I7RQP7), BXYJ_LOCUS3503 (A0A1I7RVW8), BXYJ_LOCUS3530 (A0A1I7RVZ3), BXYJ_LOCUS13171 (A0A1I7RXL9), BXYJ_LOCUS13229 (A0A1I7RXS3), BXYJ_LOCUS6250 (A0A1I7RZ60), BXYJ_LOCUS6122 (A0A1I7RZH8), BXYJ_LOCUS2824 (A0A1I7S1Y0), BXYJ_LOCUS9514 (A0A1I7S3Y0), BXYJ_LOCUS1476 (A0A1I7S754), BXYJ_LOCUS7626 (A0A1I7S9H0), BXYJ_LOCUS7947 (A0A1I7SBU9), BXYJ_LOCUS15442 (A0A1I7SDG7), BXYJ_LOCUS4806 (A0A1I7SDX0), BXYJ_LOCUS14655 (A0A1I7SMW0), BXYJ_LOCUS6639 (A0A1I7STK8), BXYJ_LOCUS12894 (A0A1I7SUW1), BXYJ_LOCUS7744 (A0A7I8WG61), BXYJ_LOCUS6211 (A0A7I8WKH9), BXYJ_LOCUS6093 (A0A7I8WKX2), BXYJ_LOCUS5560 (A0A7I8WMA2), BXYJ_LOCUS5504 (A0A7I8WMP0), BXYJ_LOCUS8564 (A0A7I8WRT0), BXYJ_LOCUS4479 (A0A7I8WWZ3), BXYJ_LOCUS4628 (A0A7I8WXA9), BXYJ_LOCUS14758 (A0A7I8X1R1), BXYJ_LOCUS1339 (A0A7I8XBX7)

Pathway: protein glycosylation (protein modification) in Bursaphelenchus xylophilus.
